A KEGG organism pathway
Organism: Antiquaquibacter oligotrophicus (Prokaryotes > Bacteria > Actinomycetota > Antiquaquibacter)
Derived from the reference map by orthology, which does not show that the pathway is active here.

Reactions
  Dolichyl phosphate D-mannose + [Protein]-L-serine <=> Dolichyl phosphate + G13027 (R07620, EC 2.4.1.109). Catalysed by dolichyl-phosphate-mannose-protein mannosyltransferase: LH407_03855.

This pathway is Other types of O-glycan biosynthesis - Antiquaquibacter oligotrophicus.
KEGG pathway aog00514
Class: Metabolism > Glycan biosynthesis and metabolism
